MapMan bin: Cell cycle organisation > mitosis and meiosis > meiotic recombination > meiotic initiation > regulatory protein (DYAD/SWI1)
Species: Oryza sativa ssp. japonica
Database: MapMan bin assignment (PLAZA 5.0)
Identifier: 13.3.5.1.2
Parent bin: Cell cycle organisation > mitosis and meiosis > meiotic recombination > meiotic initiation

Genes assigned to this bin (1):
- LOC4333586 (protein AMEIOTIC 1 homolog)
